Organism: Setaria italica
Source: MapMan bin assignment (PLAZA 5.0)

Genes assigned to this bin (2):
- Seita.4G060900
- Seita.9G429000

MapMan bin: Chromatin organisation > post-translational histone modification > histone lysine methylation > class-I histone methyltransferase activities > PRC2 histone methylation complex > VRN/FIS/EMF core subcomplexes > catalytic component CLF/SWN/MEA
Identifier: 12.3.3.2.1.1.4
Parent bin: Chromatin organisation > post-translational histone modification > histone lysine methylation > class-I histone methyltransferase activities > PRC2 histone methylation complex > VRN/FIS/EMF core subcomplexes
